Organism: Aspergillus candidus. Proteins placed by automatic annotation (unreviewed entries).

Sub-pathway: L-alpha-aminoadipate from 2-oxoglutarate
Step 1 of 5: homocitrate synthase (EC 2.3.3.14). Genes: BDW47DRAFT_105548 (A0A2I2FC81)
  acetyl-CoA + 2-oxoglutarate + H2O = (2R)-homocitrate + CoA + H(+) [RHEA:12929]
Step 3 of 5: homoaconitate hydratase (EC 4.2.1.36). Genes: BDW47DRAFT_98620 (A0A2I2FMH6)
  (2R,3S)-homoisocitrate = cis-homoaconitate + H2O [RHEA:15485]

Sub-pathway: L-lysine from L-alpha-aminoadipate (fungal route)
Step 1 of 3: L-2-aminoadipate reductase (EC 1.2.1.95); L-aminoadipate-semialdehyde dehydrogenase (EC 1.2.1.31). Genes: BDW47DRAFT_114459 (A0A2I2EXT3)
  (S)-2-amino-6-oxohexanoate + AMP + diphosphate + NADP(+) = L-2-aminoadipate + NADPH + ATP + H(+) [RHEA:46936]
  (S)-2-amino-6-oxohexanoate + NADP(+) + H2O = L-2-aminoadipate + NADPH + 2 H(+) [RHEA:12304]
  (S)-2-amino-6-oxohexanoate + NAD(+) + H2O = L-2-aminoadipate + NADH + 2 H(+) [RHEA:12308]
Step 3 of 3: saccharopine dehydrogenase (NAD(+), L-lysine-forming) (EC 1.5.1.7). Genes: BDW47DRAFT_109354 (A0A2I2F629)
  L-saccharopine + NAD(+) + H2O = L-lysine + 2-oxoglutarate + NADH + H(+) [RHEA:12440]

Pathway: L-lysine biosynthesis via AAA pathway (amino-acid biosynthesis) in Aspergillus candidus.
